1,6-anhydro-N-acetylmuramate degradation in Paroceanicella profunda

Class: Amino-sugar metabolism. Proteins placed by automatic annotation (unreviewed entries).

Member: anhydro-N-acetylmuramic acid kinase (EC 2.7.1.170). Genes: anmK (FDP22_14885, A0A5B8FWQ4)
  1,6-anhydro-N-acetyl-beta-muramate + ATP + H2O = N-acetyl-D-muramate 6-phosphate + ADP + H(+) [RHEA:24952]
